A KEGG organism pathway
Organism: Scrofimicrobium appendicitidis (Prokaryotes > Bacteria > Actinomycetota > Scrofimicrobium)
Projected from a reference pathway through KEGG orthologs, so not all of it need apply to this organism.
Only part of this genome's gene assignments is listed here.

Genes:
ligA (SAC06_07760): DNA ligase (NAD+) [K01972; EC 6.5.1.2]
dnaB (SAC06_00155): replicative DNA helicase [K02314; EC 5.6.2.3]
dnaG (SAC06_07175): DNA primase [K02316; EC 2.7.7.101]
polA (SAC06_06020): DNA polymerase I [K02335; EC 2.7.7.7]
dnaE (SAC06_06775): DNA polymerase III subunit alpha [K02337; EC 2.7.7.7]
dnaN (SAC06_00355): DNA polymerase III subunit beta [K02338; EC 2.7.7.7]
SAC06_01175: 3'-5' exonuclease [K02342; EC 2.7.7.7]
SAC06_00940: DNA polymerase III subunit gamma and tau [K02343; EC 2.7.7.7]

The pathway described above: DNA replication - Scrofimicrobium appendicitidis
KEGG pathway sapp03030
Class: Genetic Information Processing > Replication and repair
